Coenzyme A biosynthesis in Veronia pacifica

Class: Cofactor biosynthesis. Proteins placed by automatic annotation (unreviewed entries).

Sub-pathway: CoA from (R)-pantothenate
Step 1 of 5: pantothenate kinase (EC 2.7.1.33). Genes: coaA (A8L45_22855, A0A1C3E700)
  (R)-pantothenate + ATP = (R)-4'-phosphopantothenate + ADP + H(+) [RHEA:16373]
Step 3 of 5: phosphopantothenoylcysteine decarboxylase (EC 4.1.1.36); phosphopantothenate--cysteine ligase (CTP) (EC 6.3.2.5). Genes: coaBC (A8L45_10995, A0A1C3EJA2)
  N-[(R)-4-phosphopantothenoyl]-L-cysteine + H(+) = (R)-4'-phosphopantetheine + CO2 [RHEA:16793]
  (R)-4'-phosphopantothenate + L-cysteine + CTP = N-[(R)-4-phosphopantothenoyl]-L-cysteine + CMP + diphosphate + H(+) [RHEA:19397]
Step 4 of 5: pantetheine-phosphate adenylyltransferase (EC 2.7.7.3). Genes: coaD (A8L45_13200, A0A1C3EGM5)
  (R)-4'-phosphopantetheine + ATP + H(+) = 3'-dephospho-CoA + diphosphate [RHEA:19801]
Step 5 of 5: dephospho-CoA kinase (EC 2.7.1.24). Genes: coaE (A8L45_07290, A0A1C3ELH2)
  3'-dephospho-CoA + ATP = ADP + CoA + H(+) [RHEA:18245]
